Riboflavin biosynthesis in Acidithiobacillus caldus ATCC 51756

Class: Cofactor biosynthesis. Proteins placed by automatic annotation (unreviewed entries).

Sub-pathway: 2-hydroxy-3-oxobutyl phosphate from D-ribulose 5-phosphate
Step 1 of 1: 3,4-dihydroxy-2-butanone-4-phosphate synthase (EC 4.1.99.12). Genes: ribB (Acaty_c0593, A0A059ZX33)
  D-ribulose 5-phosphate = (2S)-2-hydroxy-3-oxobutyl phosphate + formate + H(+) [RHEA:18457]

Sub-pathway: 5-amino-6-(D-ribitylamino)uracil from GTP
Step 2 of 4: diaminohydroxyphosphoribosylaminopyrimidine deaminase (EC 3.5.4.26); 5-amino-6-(5-phosphoribosylamino)uracil reductase (EC 1.1.1.193). Genes: Acaty_c0591 (A0A059ZS35)
  2,5-diamino-6-hydroxy-4-(5-phosphoribosylamino)-pyrimidine + H2O + H(+) = 5-amino-6-(5-phospho-D-ribosylamino)uracil + NH4(+) [RHEA:21868]
  5-amino-6-(5-phospho-D-ribitylamino)uracil + NADP(+) = 5-amino-6-(5-phospho-D-ribosylamino)uracil + NADPH + H(+) [RHEA:17845]

Sub-pathway: riboflavin from 2-hydroxy-3-oxobutyl phosphate and 5-amino-6-(D-ribitylamino)uracil
Step 1 of 2: 6,7-dimethyl-8-ribityllumazine synthase (EC 2.5.1.78). Genes: ribH (Acaty_c0594, A0A059ZSH2)
  (2S)-2-hydroxy-3-oxobutyl phosphate + 5-amino-6-(D-ribitylamino)uracil = 6,7-dimethyl-8-(1-D-ribityl)lumazine + phosphate + 2 H2O + H(+) [RHEA:26152]
